Pathway: Nitrotoluene degradation - Blastochloris tepida
KEGG pathway blag00633
Organism: Blastochloris tepida (Prokaryotes > Bacteria > Alphaproteobacteria > Blastochloris)
Projected from a reference pathway through KEGG orthologs, so not all of it need apply to this organism.
Class: Metabolism > Xenobiotics biodegradation and metabolism

[Reactions]
  Trinitrotoluene => 4-Hydroxylamino-2,6-dinitrotoluene. Trinitrotoluene + 2 NADPH + 2 H+ <=> 4-Hydroxylamino-2,6-dinitrotoluene + 2 NADP+ + H2O (R08014, EC 1.-.-.-). Catalysed by N-ethylmaleimide reductase: BLTE_06580.
  2,4-Diamino-6-nitrotoluene <=> 2,4-Diamino-6-hydroxylaminotoluene (R08034, EC 1.12.99.6). Catalysed by hydrogenase large subunit: hupB (BLTE_26760); hydrogenase small subunit: hupA (BLTE_26750); uptake hydrogenase large subunit: hupK (BLTE_26830).
  2,4-Diamino-6-hydroxylaminotoluene <=> 2,4,6-Triaminotoluene (R08035, EC 1.8.1.22). Catalysed by dissimilatory sulfite reductase alpha subunit: dsrA-2 (BLTE_30840); dissimilatory sulfite reductase beta subunit: dsrB-1 (BLTE_30830); dissimilatory sulfite reductase flavoprotein subunit: BLTE_30760.
  Trinitrotoluene => 4-Hydroxylamino-2,6-dinitrotoluene. Trinitrotoluene + 2 NADH + 2 H+ <=> 4-Hydroxylamino-2,6-dinitrotoluene + 2 NAD+ + H2O (R08017, EC 1.-.-.-). Catalysed by N-ethylmaleimide reductase: BLTE_06580.
  Trinitrotoluene => 2-Hydroxylamino-4,6-dinitrotoluene. Trinitrotoluene + 2 NADH + 2 H+ <=> 2-Hydroxylamino-4,6-dinitrotoluene + 2 NAD+ + H2O (R08042, EC 1.-.-.-). Catalysed by N-ethylmaleimide reductase: BLTE_06580.
